Glycine, serine and threonine metabolism in Sphingomonas hominis
Subsystem of 2741495.3 (emmamglass/ProbioticsAndWomensHealth), a genome-scale metabolic model of Sphingomonas hominis. It holds 25 reactions and 37 genes.
The model file names no subsystems; reactions are grouped by the subsystem or pathway that their identifiers have in BiGG, VMH, KEGG or MetaCyc, so a group may be only a fragment of its pathway.
The model names genes by KEGG entries, such as skr:BRX40_20215. These are probably homologs, not this organism's own genes.

- ATP + L-Homoserine -> ADP + O-Phospho-L-homoserine + H+ in the cytosol. ATP:L-homoserine O-phosphotransferase (EC 2.7.1.39), encoded by skr:BRX40_20215.
- H2O + O-Phospho-L-homoserine -> L-Threonine + Phosphate in the cytosol. O-Phospho-L-homoserine phospho-lyase (adding water) (EC 4.2.3.1, 4.2.99.2), encoded by snj:A7E77_06075 or smy:BJP26_00890.
- L-Threonine <-> Glycine + Acetaldehyde in the cytosol. Threonine Aldolase (EC 4.1.2.5), encoded by splm:BXU08_15165.
- Tetrahydrofolate + L-Serine <-> Glycine + 5-10-Methylenetetrahydrofolate + H2O in the cytosol. 5,10-Methylenetetrahydrofolate:glycine hydroxymethyltransferase (EC 2.1.2.1), encoded by sphf:DM480_04250.
- Lipoylprotein + Glycine + H+ <-> S-Aminomethyldihydrolipoylprotein + CO2 in the cytosol. Glycine-Cleavage Complex (Lipoylprotein), Mitochondrial (EC 1.4.4.2), encoded by smy:BJP26_00990 or spau:DRN02_008565.
- Tetrahydrofolate + S-Aminomethyldihydrolipoylprotein <-> NH3 + 5-10-Methylenetetrahydrofolate + Dihydrolipolprotein in the cytosol. S-Aminomethyldihydrolipoylprotein:(6S)-Tetrahydrofolate Aminomethyltransferase (Ammonia-Forming) (EC 2.1.2.10), encoded by msd:MYSTI_06963 or smy:BJP26_01000 or dsl:Dacsa_3563.
- Dihydrolipolprotein + NAD <-> NADH + H+ + Lipoylprotein in the cytosol. dihydrolipoylprotein:NAD+ oxidoreductase (EC 1.8.1.4), encoded by snj:A7E77_03360 or metd:C0214_22415 or sphf:DM480_11240.
- L-Allothreonine <-> Glycine + Acetaldehyde in the cytosol. Rxn0-5234.M.Chlamyexp.L-Allo-Threonine (EC 4.1.2.48, 4.1.2.49, 4.1.2.5), encoded by splm:BXU08_15165.
- Glycine + H+ + Succinyl-CoA <-> CoA + CO2 + 5-Aminolevulinate in the cytosol. 5-aminolevulinate synthase (EC 2.3.1.37), encoded by sphf:DM480_04265.
- L-Threonine -> 2-Oxobutyrate + NH3 in the cytosol. L-serine dehydratase (EC 4.3.1.19), encoded by stax:MC45_03730 or sphf:DM480_02995.
- Glycerate + NAD <-> Hydroxypyruvate + NADH + H+ in the cytosol. D-Glycerate Dehydrogenase (EC 1.1.1.26, 1.1.1.29, 1.1.1.81), encoded by span:AWL63_18010 or hlc:CHINAEXTREME09210.
- NAD + 3-Phosphoglycerate <-> 3-Phosphonooxypyruvate + NADH + H+ in the cytosol. Phosphoglycerate Dehydrogenase (EC 1.1.1.95), encoded by fmg:HYN48_02765 or fpal:HYN49_02815 or smy:BJP26_00105.
- 2-Oxoglutarate + phosphoserine <-> L-Glutamate + 3-Phosphonooxypyruvate in the cytosol. 3Php Transaminase (EC 2.6.1.52), encoded by sphf:DM480_09250.
- Aminoacetone + H2O + O2 -> 2-Oxopropanal + NH3 + H2O2 in the cytosol. Aminoacetone:Oxygen Oxidoreductase(Deaminating) (EC 1.4.3.21, 1.4.3.4), encoded by spau:DRN02_006550.
- Sarcosine + H2O + O2 -> H2O2 + Glycine + Formaldehyde in the cytosol. SARCOX-RXN (EC 1.5.3.1), encoded by dor:Desor_0597.
- phosphoserine + H2O -> Phosphate + L-Serine in the cytosol. L-O-Phosphoserine phosphohydrolase (EC 3.1.3.3), encoded by span:AWL63_16795.
- L-Serine + Indoleglycerol phosphate <-> H2O + L-Tryptophan + Glyceraldehyde3-phosphate in the cytosol. Tryptophan Synthase (EC 4.2.1.20), encoded by err:DVR09_11180 or snj:A7E77_14110 or sphi:TS85_06930.
- L-Serine -> NH3 + Pyruvate in the cytosol. L-Serine Ammonia-Lyase (EC 4.2.1.13, 4.3.1.17, 4.3.1.19), encoded by stax:MC45_03730 or sphf:DM480_02995.
- L-Serine + CDP-diacylglycerol <-> CMP + ps_BS + H+ in the cytosol. Cdp-Diacylglycerol:L-Serine 3-Phosphatidyltransferase (EC 2.7.8.8), encoded by sand:H3309_10545 or snj:A7E77_15755.
- Ectoine + H2O <-> (2S)-2-acetamido-4-aminobutanoate in the cytosol. R09800 (EC 3.5.4.44), encoded by bic:LMTR13_25345 or orm:HTY61_13210.
- (2S)-2-acetamido-4-aminobutanoate + H2O <-> L-2,4-Diaminobutyrate + Acetate in the cytosol. N2-acetyl-L-2,4-diaminobutanoate amidohydrolase (EC 3.5.1.-, 3.5.1.125), encoded by daa:AKL17_0185.
- ATP + L-Aspartate <-> ADP + 4-Phospho-L-aspartate in the cytosol. Aspartate Kinase (EC 2.7.2.4), encoded by smy:BJP26_03805.
- 4-Phospho-L-aspartate + NADPH + H+ <-> L-Aspartate4-semialdehyde + NADP + Phosphate in the cytosol. Aspartate-Semialdehyde Dehydrogenase (EC 1.2.1.11), encoded by kci:CKCE_0405 or smy:BJP26_07270.
- NAD + L-Homoserine <-> NADH + H+ + L-Aspartate4-semialdehyde in the cytosol. Homoserine Dehydrogenase (EC 1.1.1.3), encoded by span:AWL63_09585.
- NADP + L-Homoserine <-> NADPH + H+ + L-Aspartate4-semialdehyde in the cytosol. Homoserine Dehydrogenase (EC 1.1.1.3), encoded by span:AWL63_09585.